S-adenosyl-L-methionine biosynthesis

Organism: Zea mays
Source: MaizeCyc Gramene table (computationally predicted pathway/genome database)

Steps:
1. ATP + L-methionine + H2O => S-adenosyl-L-methionine + phosphate + diphosphate (EC 2.5.1.6; S-ADENMETSYN-RXN)
   enzyme: Methionine adenosyltransferase, encoded by GBWI-54932, GBWI-56228, GBWI-49535, GBWI-74229, GBWI-54183, GBWI-51263, GBWI-60987

Genes (7): GBWI-54932, GBWI-56228, GBWI-49535, GBWI-74229, GBWI-54183, GBWI-51263, GBWI-60987

Identifier: SAM-PWY
Synonyms: S-adenosylmethionine biosynthesis
Pathway class: S-adenosyl-L-methionine Biosynthesis
Linked pathways: L-methionine -> L-methionine biosynthesis I
Evidence in the reference record: experimental

Summary (from the reference record of this pathway):
The biosynthesis of S-adenosylmethionine (SAM), an important methyl donor, is from methionine. The condensation of methionine and ATP results in a positively charged and thus active sulfonium ion in SAM, and consequently the bounded methyl group can be easily transferred to methyl acceptors.
